Nitrogen metabolism in Erwinia pyrifoliae (strain DSM 12163 / CIP 106111 / Ep16/96)
Subsystem of Path2Models BMID000000142524, a genome-scale metabolic model of Erwinia pyrifoliae (strain DSM 12163 / CIP 106111 / Ep16/96). It holds 8 reactions and 10 genes.
The model assigns no subsystems; reactions are grouped by the KEGG pathway of their KEGG reaction, so a group may be only a fragment of its pathway. Arrows are two-way because the pipeline did not curate directions.

- H(+) + L-glutamine zwitterion + ADP + phosphate <-> NH4(+) + ATP + L-glutamate in the intracellular. L-Glutamate:ammonia ligase (ADP-forming) (EC 6.3.1.2), encoded by EPYR_00031 or EPYR_01938.
- H(+) + 2-oxoglutarate + L-glutamine zwitterion + NADPH <-> NADP(+) + 2 L-glutamate in the intracellular. L-Glutamate:NADP+ oxidoreductase (transaminating) (EC 1.4.1.13), encoded by EPYR_00335 or EPYR_01975 or EPYR_00416 or EPYR_02672.
- H(+) + NADH(2-) + 2-oxoglutarate + L-glutamine zwitterion <-> NAD(+) + 2 L-glutamate in the intracellular. L-glutamate:NAD+ oxidoreductase (transaminating) (EC 1.4.1.14), encoded by EPYR_00335 or EPYR_01975 or EPYR_00416 or EPYR_02672.
- H2O + NAD(+) + L-glutamate <-> H(+) + NADH(2-) + NH4(+) + 2-oxoglutarate in the intracellular. L-glutamate:NAD+ oxidoreductase (deaminating) (EC 1.4.1.2, 1.4.1.3, 1.4.1.4), encoded by EPYR_01975 or EPYR_00335.
- H2O + NADP(+) + L-glutamate <-> H(+) + NH4(+) + 2-oxoglutarate + NADPH in the intracellular. L-Glutamate:NADP+ oxidoreductase (deaminating) (EC 1.4.1.13, 1.4.1.2, 1.4.1.3, 1.4.1.4), encoded by EPYR_01975 or EPYR_00335.
- H2O + ATP + 6 a reduced flavodoxin + dinitrogen <-> 2 NH4(+) + 6 an oxidized flavodoxin + ADP + phosphate in the intracellular. Reduced flavodoxin:dinitrogen oxidoreductase (ATP-hydrolysing) (EC 1.19.6.1), encoded by EPYR_02662.
- 8 H(+) + 8 reduced ferredoxin + 16 H2O + 16 ATP + dinitrogen <-> 2 NH4(+) + 8 oxidized ferredoxin + 16 ADP + 16 phosphate + H2 in the intracellular. reduced ferredoxin:dinitrogen oxidoreductase (ATP-hydrolysing) (EC 1.18.6.1), encoded by EPYR_02662.
- H(+) + bicarbonate <-> CO(2) + H2O in the intracellular. carbonate hydro-lyase (carbon-dioxide-forming) (EC 1.6.5.4, 4.2.1.1), encoded by EPYR_00591 or EPYR_00885 or EPYR_01952.